MapMan bin: Cytoskeleton > microtubular network > microtubule Tubulin heterodimer formation
Species: Galdieria sulphuraria
Database: MapMan bin assignment (Mercator4 X4, Ensembl Plants 39)
Identifier: 20.1.2
Parent bin: Cytoskeleton > microtubular network
Child terms with annotated genes: Cytoskeleton > microtubular network > microtubule Tubulin heterodimer formation > gamma-Tubulin ring complex (gamma-TuRC) (3)

Cytoskeleton > microtubular network > microtubule Tubulin heterodimer formation > gamma-Tubulin ring complex (gamma-TuRC) (3):
Gasu_25380 Gasu_22430 Gasu_24900
